One subsystem of EMBL GEMs Pedobacter ruber DSM 24536, a genome-scale metabolic model of Pedobacter ruber DSM 24536: 10 reactions and 11 genes.
The model file names no subsystems; reactions are grouped by the subsystem or pathway that their identifiers have in BiGG, VMH, KEGG or MetaCyc, so a group may be only a fragment of its pathway.

1. 2-dehydro-3-deoxy-phosphogluconate aldolase, EC 4.1.2.55
   2-Dehydro-3-deoxy-D-gluconate 6-phosphate -> Glyceraldehyde 3-phosphate + Pyruvate  (cytosol)
   Genes: WP_090704049.1

2. Transaldolase, EC 2.2.1.2
   Glyceraldehyde 3-phosphate + Sedoheptulose 7-phosphate <-> D-Erythrose 4-phosphate + D-Fructose 6-phosphate  (cytosol)
   Genes: WP_090706451.1

3. Sedoheptulose 1,7-bisphosphate D-glyceraldehyde-3-phosphate-lyase, EC 4.1.2.13
   Sedoheptulose 1,7-bisphosphate <-> Dihydroxyacetone phosphate + D-Erythrose 4-phosphate  (cytosol)
   Genes: WP_090701809.1

4. Transketolase, EC 2.2.1.1
   D-Erythrose 4-phosphate + D-Xylulose 5-phosphate <-> D-Fructose 6-phosphate + Glyceraldehyde 3-phosphate  (cytosol)
   Genes: WP_090706254.1 or (WP_090700752.1 and WP_090700755.1)

5. Transketolase, EC 2.2.1.1
   Alpha-D-Ribose 5-phosphate + D-Xylulose 5-phosphate <-> Glyceraldehyde 3-phosphate + Sedoheptulose 7-phosphate  (cytosol)
   Genes: WP_090706254.1 or (WP_090700752.1 and WP_090700755.1)

6. Phosphofructokinase (s7p), EC 2.7.1.11
   ATP + Sedoheptulose 7-phosphate -> ADP + H+ + Sedoheptulose 1,7-bisphosphate  (cytosol)
   Genes: WP_090703488.1

7. Glucose 6-phosphate dehydrogenase, EC 1.1.1.49
   D-Glucose 6-phosphate + NADP+ <-> 6-phospho-D-glucono-1,5-lactone + H+ + NADPH  (cytosol)

8. 6-phosphogluconolactonase, EC 3.1.1.31
   6-phospho-D-glucono-1,5-lactone + H2O -> 6-Phospho-D-gluconate + H+  (cytosol)
   Genes: WP_090697318.1 or WP_090704892.1

9. Ribose-5-phosphate isomerase, EC 5.3.1.6
   Alpha-D-Ribose 5-phosphate <-> D-Ribulose 5-phosphate  (cytosol)
   Genes: WP_090700059.1

10. Ribulose 5-phosphate 3-epimerase, EC 5.1.3.1
   D-Ribulose 5-phosphate <-> D-Xylulose 5-phosphate  (cytosol)
   Genes: WP_090705868.1

Subsystem: Pentose phosphate pathway